Organism: Halalkalibacter hemicellulosilyticusJCM 9152. Proteins placed by automatic annotation (unreviewed entries).

Member: glutathione gamma-glutamate hydrolase (EC 3.4.19.13); gamma-glutamyltransferase (EC 2.3.2.2). Genes: JCM9152_1221 (W4QCS1)
  an S-substituted glutathione + H2O = an S-substituted L-cysteinylglycine + L-glutamate [RHEA:59468]
  an N-terminal (5-L-glutamyl)-[peptide] + an alpha-amino acid = 5-L-glutamyl amino acid + an N-terminal L-alpha-aminoacyl-[peptide] [RHEA:23904]
  glutathione + H2O = L-cysteinylglycine + L-glutamate [RHEA:28807]

Pathway: glutathione metabolism (sulfur metabolism) in Halalkalibacter hemicellulosilyticusJCM 9152.
